Nutrient uptake > metal homeostasis > reduction-based strategy uptake
Lonicera japonica, MapMan bin assignment (PLAZA 5.0)

Identifier: 25.4.1
Parent bin: Nutrient uptake > metal homeostasis
Child terms with annotated genes: Nutrient uptake > metal homeostasis > reduction-based strategy uptake > metal ion-chelate reductase (FRO) (6)

Nutrient uptake > metal homeostasis > reduction-based strategy uptake > metal ion-chelate reductase (FRO) (6):
Lj9C443T18, Lj7C509G7, Lj9A586T65, Lj8A18T63, Lj1C851T4, Lj5A309T28
